Organism: Asarcornis scutulata. Proteins placed by automatic annotation (unreviewed entries).

Member: diacylglycerol kinase (ATP) (EC 2.7.1.107). Genes: Dgkh (ASASCU_R02643, A0A7K7LAQ2), Dgkd_0 (ASASCU_R12055, A0A7K7LK27)
  a 1,2-diacyl-sn-glycerol + ATP = a 1,2-diacyl-sn-glycero-3-phosphate + ADP + H(+) [RHEA:10272]
  1,2-di-(9Z-octadecenoyl)-sn-glycerol + ATP = 1,2-di-(9Z-octadecenoyl)-sn-glycero-3-phosphate + ADP + H(+) [RHEA:40327]
Member: diacylglycerol kinase (ATP) (EC 2.7.1.107); alkylglycerol kinase (EC 2.7.1.93). Genes: Dgkz (ASASCU_R08081, A0A7K7KHU3)
  a 1,2-diacyl-sn-glycerol + ATP = a 1,2-diacyl-sn-glycero-3-phosphate + ADP + H(+) [RHEA:10272]
  1,2-di-(9Z-octadecenoyl)-sn-glycerol + ATP = 1,2-di-(9Z-octadecenoyl)-sn-glycero-3-phosphate + ADP + H(+) [RHEA:40327]
  1-octadecanoyl-2-(5Z,8Z,11Z,14Z-eicosatetraenoyl)-sn-glycerol + ATP = 1-octadecanoyl-2-(5Z,8Z,11Z,14Z-eicosatetraenoyl)-sn-glycero-3-phosphate + ADP + H(+) [RHEA:40323]
  1,2-didecanoyl-sn-glycerol + ATP = 1,2-didecanoyl-sn-glycero-3-phosphate + ADP + H(+) [RHEA:43428]
  a 1-O-alkyl-sn-glycerol + ATP = a 1-O-alkyl-sn-glycero-3-phosphate + ADP + H(+) [RHEA:16937]
  1-O-alkyl-2-acyl-sn-glycerol + ATP = 1-O-alkyl-2-acyl-sn-glycero-3-phosphate + ADP + H(+) [RHEA:44072]
  1-O-hexadecyl-2-acetyl-sn-glycerol + ATP = 1-O-hexadecyl-2-acetyl-sn-glycero-3-phosphate + ADP + H(+) [RHEA:41676]
  1-O-hexadecyl-sn-glycerol + ATP = 1-O-hexadecyl-sn-glycero-3-phosphate + ADP + H(+) [RHEA:41672]
  1-O-hexadecyl-2-(5Z,8Z,11Z,14Z-eicosatetraenoyl)-sn-glycerol + ATP = 1-O-hexadecyl-2-(5Z,8Z,11Z,14Z-eicosatetraenoyl)-sn-glycero-3-phosphate + ADP + H(+) [RHEA:40403]
  1-hexadecanoyl-2-(9Z-octadecenoyl)-sn-glycerol + ATP = 1-hexadecanoyl-2-(9Z-octadecenoyl)-sn-glycero-3-phosphate + ADP + H(+) [RHEA:43416]
  1-O-hexadecyl-2-(9Z-octadecenoyl)-sn-glycerol + ATP = 1-O-hexadecyl-2-(9Z-octadecenoyl)-sn-glycero-3-phosphate + ADP + H(+) [RHEA:40407]
  1-eicosanoyl-2-(5Z,8Z,11Z,14Z)-eicosatetraenoyl-sn-glycerol + ATP = 1-eicosanoyl-2-(5Z,8Z,11Z,14Z)-eicosatetraenoyl-sn-glycero-3-phosphate + ADP + H(+) [RHEA:40331]
  1-hexadecanoyl-2-(5Z,8Z,11Z,14Z-eicosatetraenoyl)-sn-glycerol + ATP = 1-hexadecanoyl-2-(5Z,8Z,11Z,14Z-eicosatetraenoyl)-sn-glycero-3-phosphate + ADP + H(+) [RHEA:40335]
  1,2-di-(5Z,8Z,11Z,14Z)-eicosatetraenoyl-sn-glycerol + ATP = 1,2-di-(5Z,8Z,11Z,14Z)-eicosatetraenoyl-sn-glycero-3-phosphate + ADP + H(+) [RHEA:40351]
  1-octadecanoyl-2-(4Z,7Z,10Z,13Z,16Z,19Z-docosahexaenoyl)-sn-glycerol + ATP = 1-octadecanoyl-2-(4Z,7Z,10Z,13Z,16Z,19Z-docosahexaenoyl)-sn-glycero-3-phosphate + ADP + H(+) [RHEA:40359]
  1,2-ditetradecanoyl-sn-glycerol + ATP = 1,2-ditetradecanoyl-sn-glycero-3-phosphate + ADP + H(+) [RHEA:43444]
  1-(9Z-octadecenoyl)-2-hexadecanoyl-sn-glycerol + ATP = 1-(9Z)-octadecenoyl-2-hexadecanoyl-sn-glycero-3-phosphate + ADP + H(+) [RHEA:43420]
  1-octadecanoyl-2-(9Z-octadecenoyl)-sn-glycerol + ATP = 1-octadecanoyl-2-(9Z-octadecenoyl)-sn-glycero-3-phosphate + ADP + H(+) [RHEA:43424]
Member: diacylglycerol kinase (ATP) (EC 2.7.1.107). Genes: Dgkd_1 (ASASCU_R07621, A0A7K7LKQ8)
  1,2-di-(9Z-octadecenoyl)-sn-glycerol + ATP = 1,2-di-(9Z-octadecenoyl)-sn-glycero-3-phosphate + ADP + H(+) [RHEA:40327]
  a 1,2-diacyl-sn-glycerol + ATP = a 1,2-diacyl-sn-glycero-3-phosphate + ADP + H(+) [RHEA:10272]
Member: diacylglycerol kinase (ATP) (EC 2.7.1.107); ceramide kinase (EC 2.7.1.138); acylglycerol kinase (EC 2.7.1.94). Genes: Agk (ASASCU_R07482, A0A7K7L9X5)
  1,2-di-(9Z-octadecenoyl)-sn-glycerol + ATP = 1,2-di-(9Z-octadecenoyl)-sn-glycero-3-phosphate + ADP + H(+) [RHEA:40327]
  a 1,2-diacyl-sn-glycerol + ATP = a 1,2-diacyl-sn-glycero-3-phosphate + ADP + H(+) [RHEA:10272]
  an N-acylsphing-4-enine + ATP = an N-acylsphing-4-enine 1-phosphate + ADP + H(+) [RHEA:17929]
  a 2-acylglycerol + ATP = a 2-acyl-sn-glycerol 3-phosphate + ADP + H(+) [RHEA:39847]
  a 1-acyl-sn-glycerol + ATP = a 1-acyl-sn-glycero-3-phosphate + ADP + H(+) [RHEA:33747]
  1-(5Z,8Z,11Z,14Z-eicosatetraenoyl)-sn-glycerol + ATP = 1-(5Z,8Z,11Z,14Z-eicosatetraenoyl)-sn-glycero-3-phosphate + ADP + H(+) [RHEA:43328]
  1-(9Z-octadecenoyl)-sn-glycerol + ATP = 1-(9Z-octadecenoyl)-sn-glycero-3-phosphate + ADP + H(+) [RHEA:41079]
  1-hexadecanoyl-sn-glycerol + ATP = 1-hexadecanoyl-sn-glycero-3-phosphate + ADP + H(+) [RHEA:43308]
  N-(hexanoyl)sphing-4-enine + ATP = N-hexanoylsphing-4-enine 1-phosphate + ADP + H(+) [RHEA:43312]
  2-(5Z,8Z,11Z,14Z-eicosatetraenoyl)-glycerol + ATP = 2-(5Z,8Z,11Z,14Z-eicosatetraenoyl)-sn-glycero-3-phosphate + ADP + H(+) [RHEA:43316]
  a monoacylglycerol + ATP = a monoacyl-sn-glycero-3-phosphate + ADP + H(+) [RHEA:19293]
Member: diacylglycerol kinase (ATP) (EC 2.7.1.107). Genes: Dgki (ASASCU_R07481, A0A7K7L9J4)
  1,2-di-(9Z-octadecenoyl)-sn-glycerol + ATP = 1,2-di-(9Z-octadecenoyl)-sn-glycero-3-phosphate + ADP + H(+) [RHEA:40327]
  a 1,2-diacyl-sn-glycerol + ATP = a 1,2-diacyl-sn-glycero-3-phosphate + ADP + H(+) [RHEA:10272]
  1-octadecanoyl-2-(5Z,8Z,11Z,14Z-eicosatetraenoyl)-sn-glycerol + ATP = 1-octadecanoyl-2-(5Z,8Z,11Z,14Z-eicosatetraenoyl)-sn-glycero-3-phosphate + ADP + H(+) [RHEA:40323]
Member: diacylglycerol kinase (ATP) (EC 2.7.1.107); alkylglycerol kinase (EC 2.7.1.93). Genes: Dgkq (ASASCU_R06263, A0A7K7LK96)
  1,2-di-(9Z-octadecenoyl)-sn-glycerol + ATP = 1,2-di-(9Z-octadecenoyl)-sn-glycero-3-phosphate + ADP + H(+) [RHEA:40327]
  a 1,2-diacyl-sn-glycerol + ATP = a 1,2-diacyl-sn-glycero-3-phosphate + ADP + H(+) [RHEA:10272]
  1-octadecanoyl-2-(5Z,8Z,11Z,14Z-eicosatetraenoyl)-sn-glycerol + ATP = 1-octadecanoyl-2-(5Z,8Z,11Z,14Z-eicosatetraenoyl)-sn-glycero-3-phosphate + ADP + H(+) [RHEA:40323]
  a 1-O-alkyl-sn-glycerol + ATP = a 1-O-alkyl-sn-glycero-3-phosphate + ADP + H(+) [RHEA:16937]
  1-O-hexadecyl-sn-glycerol + ATP = 1-O-hexadecyl-sn-glycero-3-phosphate + ADP + H(+) [RHEA:41672]
  1-O-alkyl-2-acyl-sn-glycerol + ATP = 1-O-alkyl-2-acyl-sn-glycero-3-phosphate + ADP + H(+) [RHEA:44072]
  1-O-hexadecyl-2-acetyl-sn-glycerol + ATP = 1-O-hexadecyl-2-acetyl-sn-glycero-3-phosphate + ADP + H(+) [RHEA:41676]
Member: diacylglycerol kinase (ATP) (EC 2.7.1.107). Genes: Dgkb_1 (ASASCU_R03583, A0A7K7LPV6)
  1,2-di-(9Z-octadecenoyl)-sn-glycerol + ATP = 1,2-di-(9Z-octadecenoyl)-sn-glycero-3-phosphate + ADP + H(+) [RHEA:40327]
  a 1,2-diacyl-sn-glycerol + ATP = a 1,2-diacyl-sn-glycero-3-phosphate + ADP + H(+) [RHEA:10272]
  1-octadecanoyl-2-(5Z,8Z,11Z,14Z-eicosatetraenoyl)-sn-glycerol + ATP = 1-octadecanoyl-2-(5Z,8Z,11Z,14Z-eicosatetraenoyl)-sn-glycero-3-phosphate + ADP + H(+) [RHEA:40323]
  1,2-didecanoyl-sn-glycerol + ATP = 1,2-didecanoyl-sn-glycero-3-phosphate + ADP + H(+) [RHEA:43428]
Member: diacylglycerol kinase (ATP) (EC 2.7.1.107). Genes: Dgke (ASASCU_R05347, A0A7K7LAG3)
  1,2-di-(9Z-octadecenoyl)-sn-glycerol + ATP = 1,2-di-(9Z-octadecenoyl)-sn-glycero-3-phosphate + ADP + H(+) [RHEA:40327]
  a 1,2-diacyl-sn-glycerol + ATP = a 1,2-diacyl-sn-glycero-3-phosphate + ADP + H(+) [RHEA:10272]
  1-octadecanoyl-2-(9Z,12Z)-octadecadienoyl-sn-glycerol + ATP = 1-octadecanoyl-2-(9Z,12Z-octadecadienoyl)-sn-glycero-3-phosphate + ADP + H(+) [RHEA:40339]
  1-hexadecanoyl-2-(5Z,8Z,11Z,14Z-eicosatetraenoyl)-sn-glycerol + ATP = 1-hexadecanoyl-2-(5Z,8Z,11Z,14Z-eicosatetraenoyl)-sn-glycero-3-phosphate + ADP + H(+) [RHEA:40335]
  1-eicosanoyl-2-(5Z,8Z,11Z,14Z)-eicosatetraenoyl-sn-glycerol + ATP = 1-eicosanoyl-2-(5Z,8Z,11Z,14Z)-eicosatetraenoyl-sn-glycero-3-phosphate + ADP + H(+) [RHEA:40331]
  1,2-di-(5Z,8Z,11Z,14Z)-eicosatetraenoyl-sn-glycerol + ATP = 1,2-di-(5Z,8Z,11Z,14Z)-eicosatetraenoyl-sn-glycero-3-phosphate + ADP + H(+) [RHEA:40351]
  1,2-di-(9Z,12Z-octadecadienoyl)-sn-glycerol + ATP = 1,2-di-(9Z,12Z-octadecadienoyl)-sn-glycero-3-phosphate + ADP + H(+) [RHEA:40355]

Pathway: glycerolipid metabolism (lipid metabolism) in Asarcornis scutulata.
